Vitamins and Cofactor Biosynthesis in Mycobacterium bohemicum DSM 44277
Subsystem of EMBL GEMs Mycobacterium bohemicum DSM 44277, a genome-scale metabolic model of Mycobacterium bohemicum DSM 44277. It holds 7 reactions and 5 genes.
The model file names no subsystems; reactions are grouped by the subsystem or pathway that their identifiers have in BiGG, VMH, KEGG or MetaCyc, so a group may be only a fragment of its pathway.

- Coenzyme A + H2O → 2 H+ + Pantetheine 4'-phosphate + Adenosine 3',5'-bisphosphate in the cytosol. Acyl Carrier Protein Synthase (EC 3.6.1.-), encoded by WP_090350113.1.
- 4-Amino-5-hydroxymethyl-2-methylpyrimidine + CTP → 4-Amino-2-methyl-5-phosphomethylpyrimidine + CDP + H+ in the cytosol. Hydroxymethylpyrimidine kinase (CTP), encoded by WP_085179427.1.
- 4-Amino-5-hydroxymethyl-2-methylpyrimidine + UTP → 4-Amino-2-methyl-5-phosphomethylpyrimidine + H+ + UDP in the cytosol. Hydroxymethylpyrimidine kinase (UTP), encoded by WP_085179427.1.
- 4-Amino-5-hydroxymethyl-2-methylpyrimidine + GTP → 4-Amino-2-methyl-5-phosphomethylpyrimidine + GDP + H+ in the cytosol. Hydroxymethylpyrimidine kinase (GTP), encoded by WP_085179427.1.
- 2-C-methyl-D-erythritol 2,4-cyclodiphosphate + H+ + Ferredoxin (reduced form 4:2) → 1-hydroxy-2-methyl-2-(E)-butenyl 4-diphosphate + H2O + Ferredoxin (oxidized form 4:2) in the cytosol. 2C-methyl-D-erythritol 2,4 cyclodiphosphate dehydratase, encoded by WP_085180798.1.
- Flavin adenine dinucleotide reduced + H+ + 5,10-Methylenetetrahydrofolate → 5-Methyltetrahydrofolate + Flavin adenine dinucleotide oxidized in the cytosol. 5,10-methylenetetrahydrofolate reductase (FADH2) (EC 1.7.99.5), encoded by WP_090350047.1.
- D-4'-Phosphopantothenate + CTP + L-Cysteine → N-((R)-4-Phosphopantothenoyl)-L-cysteine + CDP + H+ + Phosphate in the cytosol. Phosphopantothenate-cysteine ligase (EC 6.3.2.5), encoded by WP_085179920.1.